Organism: Thermodesulfatator indicus DSM 15286. Proteins placed by automatic annotation (unreviewed entries).

Sub-pathway: L-threonine from L-aspartate
Step 1 of 5: aspartate kinase (EC 2.7.2.4). Genes: Thein_0303 (F8A9Y5)
  L-aspartate + ATP = 4-phospho-L-aspartate + ADP [RHEA:23776]
Step 2 of 5: aspartate-semialdehyde dehydrogenase (EC 1.2.1.11). Genes: asd (Thein_1514, F8AAF5)
  L-aspartate 4-semialdehyde + phosphate + NADP(+) = 4-phospho-L-aspartate + NADPH + H(+) [RHEA:24284]
Step 3 of 5: homoserine dehydrogenase (EC 1.1.1.3). Genes: Thein_0619 (F8ABP8)
  L-homoserine + NADP(+) = L-aspartate 4-semialdehyde + NADPH + H(+) [RHEA:15761]

Pathway: L-threonine biosynthesis (amino-acid biosynthesis) in Thermodesulfatator indicus DSM 15286.
